Nevus, Epithelioid and Spindle Cell
Mus musculus, Rat Genome Database disease ontology annotations

A benign compound nevus occurring most often in children before puberty, composed of spindle and epithelioid cells located mainly in the dermis, sometimes in association with large atypical cells and multinucleate cells, and having a close histopathological resemblance to malignant melanoma. The tumor presents as a smooth to slightly scaly, round to oval, raised, firm papule or nodule, ranging in color from pink-tan to purplish red, often with surface telangiectasia. (Dorland, 27th ed)

Identifier: DOID:9001326
Synonyms: Spitz Nevus
Parent terms: is a Spindle Cell Nevus
Evidence codes: ISO sequence orthology

Genes annotated directly (1):
- Bap1 (Brca1 associated protein 1): ISO from CTD PMID:25231345
